One subsystem of Gut microbiome atlas model msp_0862, a genome-scale metabolic model of unclassified Muribaculaceae (metagenomic species pangenome msp_0862): 5 reactions.
The model file names no subsystems; reactions are grouped by the subsystem or pathway that their identifiers have in BiGG, VMH, KEGG or MetaCyc, so a group may be only a fragment of its pathway.

1. myo-Inositol 4-phosphate phosphahydrolase, EC 3.1.3.25
   H2O + Inositol 4-phosphate → Phosphate + H+ + L-Inositol  (cytosol)

2. D-myo-Inositol 1,3,4,5-tetrakisphosphate 3-phosphohydrolase, EC 3.1.3.62
   H2O + Inositol 1,3,4,5-tetrakisphosphate → Phosphate + H+ + Ins(1,4,5)P3  (cytosol)

3. 1-Phosphatidyl-D-myo-inositol inositolphosphohydrolase, EC 3.1.4.3, 4.6.1.13
   H2O + 1-Phosphatidyl-myo-inositol → Inositol 1-phosphate + 1,2-Diacyl-sn-glycerol  (cytosol)

4. myo-Inositol 1-phosphate phosphahydrolase, EC 3.1.3.25
   H2O + Inositol 1-phosphate → Phosphate + H+ + L-Inositol  (cytosol)

5. ATP:1-Phosphatidyl-1D-myo-inositol 4-phosphotransferase, EC 2.7.1.67
   ATP + 1-Phosphatidyl-myo-inositol → ADP + Phosphatidylinositol 4-phosphate  (cytosol)

Subsystem: Inositol phosphate metabolism